L-arabinose degradation via L-ribulose in Sedimentisphaera salicampi

Class: Carbohydrate degradation. Proteins placed by automatic annotation (unreviewed entries).

Sub-pathway: D-xylulose 5-phosphate from L-arabinose (bacterial route)
Step 1 of 3: L-arabinose isomerase (EC 5.3.1.4). Genes: araA (STSP1_00182, A0A1W6LJ92)
  beta-L-arabinopyranose = L-ribulose [RHEA:14821]
Step 2 of 3: ribulokinase (EC 2.7.1.16). Genes: araB (STSP1_00721, A0A1W6LKN7)
  D-ribulose + ATP = D-ribulose 5-phosphate + ADP + H(+) [RHEA:17601]
  L-ribulose + ATP = L-ribulose 5-phosphate + ADP + H(+) [RHEA:22072]
